Morphine addiction - Ursus arctos (brown bear)
KEGG pathway uah05032
Organism: Ursus arctos (brown bear) (Eukaryotes > Animals > Mammals > Carnivora)
Genes are placed on KEGG's reference pathway by orthology. The organism may not use every step.
Class: Human Diseases > Substance dependence

## Interactions and regulation (reference wiring, genes placed by orthology)
* Key: -> activation, -| inhibition, => induced expression, =| repressed expression, --- binding, -+- dissociation, ..> indirect effect, -/- lost interaction, ... state change.
* 4-Aminobutanoate -> GABRA3 group (GABRA3, GABRA2, GABRA4, GABRA5, GABRA6, GABRA1, GABRB1, GABRB3, GABRB2, GABRG1, GABRG3, GABRG2, GABRD, GABRE, GABRQ, GABRP, GABRR3, GABRR2, GABRR1); GABBR1/GABBR2
* GABBR1/GABBR2 -> GNAI3 group (GNAI3, GNAI2, GNAI1, GNAO1, GNB1, GNB2, GNB3, GNB4, GNB5, GNG2, GNG3, GNG4, GNG5, GNG7, GNG8, GNG10, GNG14, GNG12, GNG13, GNGT1, GNGT2, 123000897 [GNG10], 130543375 [GNG10], 113260097 [GNG11])
* GNAI3 group -> 113258629 [KCNJ6]
* Morphine sulfate (USP)/Morphine hydrochloride hydrate (JP19)/Morphine (BAN) -> OPRM1
* OPRM1 -> GNAI3 group
* GNAI3 group -> KCNJ3 group (KCNJ3, KCNJ9, KCNJ5, 113258629 [KCNJ6])
* GNAI3 group -| ADCY1 group (ADCY1, ADCY2, ADCY3, ADCY4, ADCY5, ADCY6, ADCY7, ADCY8, ADCY9); CACNA1A/CACNA1B/113248451 [CACNA1B]
* ADCY1 group -> 3',5'-Cyclic AMP
* 3',5'-Cyclic AMP -> PRKACA/PRKACB
* GRK2 group (GRK2, GRK3, GRK4, GRK5, GRK6) -> OPRM1 (phosphorylation)
* OPRM1 -> GNAS/113258223 [GNAS]
* GNAI3 group -> ADCY1 group
* PRKACA/PRKACB -> GNAI3 group (phosphorylation)
* GNAS/113258223 [GNAS] -> ADCY1 group
* Dopamine -> DRD1
* DRD1 -> GNAS/113258223 [GNAS]
* ARRB1/ARRB2 --- OPRM1
* PRKCA/PRKCB/PRKCG -> ADCY1 group
* PRKCA/PRKCB/PRKCG -> GNAI3 group (phosphorylation)
* Adenosine -> ADORA1

## Genes
* GRK2 (113244040): beta-adrenergic receptor kinase 1 isoform X1 [K00910; EC 2.7.11.15]
* GRK3 (113244983): beta-adrenergic receptor kinase 2 isoform X2 [K00910; EC 2.7.11.15]
* PRKCA (113265250): protein kinase C alpha type isoform X2 [K02677; EC 2.7.11.13]
* DRD1 (113264115): D(1A) dopamine receptor [K04144]
* OPRM1 (113259577): LOW QUALITY PROTEIN: mu-type opioid receptor [K04215]
* ADORA1 (113242522): adenosine receptor A1 isoform X2 [K04265]
* CACNA1A (113247199): voltage-dependent P/Q-type calcium channel subunit alpha-1A [K04344]
* PRKACA (113247197): cAMP-dependent protein kinase catalytic subunit alpha [K04345; EC 2.7.11.11]
* PRKACB (113254486): cAMP-dependent protein kinase catalytic subunit beta isoform X1 [K04345; EC 2.7.11.11]
* GNG14 (113247141): putative guanine nucleotide-binding protein G(I)/G(S)/G(O) subunit gamma-14 isoform X2 [K04347]
* GNG12 (113254546): guanine nucleotide-binding protein G(I)/G(S)/G(O) subunit gamma-12 [K04347]
* ARRB1 (113269326): beta-arrestin-1 isoform X2 [K04439]
* ARRB2 (113271089): beta-arrestin-2 [K04439]
* GNAO1 (113252256): guanine nucleotide-binding protein G(o) subunit alpha isoform X2 [K04534]
* GNB1 (113270618): guanine nucleotide-binding protein G(I)/G(S)/G(T) subunit beta-1 [K04536]
* GNB2 (113267850): guanine nucleotide-binding protein G(I)/G(S)/G(T) subunit beta-2 [K04537]
* GNB4 (113254767): guanine nucleotide-binding protein subunit beta-4 [K04538]
* GNB5 (113269635): guanine nucleotide-binding protein subunit beta-5 isoform X1 [K04539]
* GNG3 (113246953): guanine nucleotide-binding protein G(I)/G(S)/G(O) subunit gamma-3 [K04540]
* GNG4 (113258997): guanine nucleotide-binding protein G(I)/G(S)/G(O) subunit gamma-4 [K04541]
* GNG5 (113254482): guanine nucleotide-binding protein G(I)/G(S)/G(O) subunit gamma-5 [K04542]
* GNG7 (113242789): guanine nucleotide-binding protein G(I)/G(S)/G(O) subunit gamma-7 [K04543]
* GNG8 (113243396): guanine nucleotide-binding protein G(I)/G(S)/G(O) subunit gamma-8 [K04544]
* GNG10 (113260317): guanine nucleotide-binding protein G(I)/G(S)/G(O) subunit gamma-10 [K04545]
* 123000897: guanine nucleotide-binding protein G(I)/G(S)/G(O) subunit gamma-10 [K04545]
* 130543375: guanine nucleotide-binding protein G(I)/G(S)/G(O) subunit gamma-10 [K04545]
* 113260097: guanine nucleotide-binding protein G(I)/G(S)/G(O) subunit gamma-11 [K04546]
* GNG13 (113245403): guanine nucleotide-binding protein G(I)/G(S)/G(O) subunit gamma-13 [K04547]
* GNGT1 (113260088): guanine nucleotide-binding protein G(T) subunit gamma-T1 [K04548]
* GNGT2 (113265599): guanine nucleotide-binding protein G(I)/G(S)/G(O) subunit gamma-T2 [K04549]
* GABBR1 (113249565): gamma-aminobutyric acid type B receptor subunit 1 isoform X1 [K04615]
* GABBR2 (113260410): gamma-aminobutyric acid type B receptor subunit 2 [K04615]
* GNAI3 (113244920): guanine nucleotide-binding protein G(i) subunit alpha-3 [K04630]
* GNAI2 (113256902): guanine nucleotide-binding protein G(i) subunit alpha-2 [K04630]
* GNAI1 (113259201): guanine nucleotide-binding protein G(i) subunit alpha-1 [K04630]
* 113258223: neuroendocrine secretory protein 55 [K04632]
* GNAS (113258768): LOW QUALITY PROTEIN: guanine nucleotide-binding protein G(s) subunit alpha isoforms XLas [K04632]
* CACNA1B (113248411): voltage-dependent N-type calcium channel subunit alpha-1B [K04849]
* 113248451: voltage-dependent N-type calcium channel subunit alpha-1B isoform X1 [K04849]
* KCNJ3 (113250873): G protein-activated inward rectifier potassium channel 1 isoform X1 [K04997]
* KCNJ5 (113259740): G protein-activated inward rectifier potassium channel 4 isoform X1 [K04999]
* 113258629: potassium inwardly-rectifying channel subfamily J member 6 [K05000]
* KCNJ9 (113246727): G protein-activated inward rectifier potassium channel 3 [K05002]
* GABRA3 (113246816): gamma-aminobutyric acid receptor subunit alpha-3 [K05175]
* GABRA2 (113262455): gamma-aminobutyric acid receptor subunit alpha-2 isoform X1 [K05175]
* GABRA4 (113262456): gamma-aminobutyric acid receptor subunit alpha-4 isoform X1 [K05175]
* GABRA5 (113263589): gamma-aminobutyric acid receptor subunit alpha-5 [K05175]
* GABRA6 (113263883): gamma-aminobutyric acid receptor subunit alpha-6 [K05175]
* GABRA1 (113264052): gamma-aminobutyric acid receptor subunit alpha-1 [K05175]
* GABRB1 (113262334): gamma-aminobutyric acid receptor subunit beta-1 isoform X1 [K05181]
* GABRB3 (113263590): gamma-aminobutyric acid receptor subunit beta-3 [K05181]
* GABRB2 (113264050): gamma-aminobutyric acid receptor subunit beta-2 isoform X1 [K05181]
* GABRD (113270616): gamma-aminobutyric acid receptor subunit delta [K05184]
* GABRE (113246810): gamma-aminobutyric acid receptor subunit epsilon [K05185]
* GABRG1 (113262454): gamma-aminobutyric acid receptor subunit gamma-1 [K05186]
* GABRG3 (113263531): gamma-aminobutyric acid receptor subunit gamma-3 [K05186]
* GABRG2 (113264053): gamma-aminobutyric acid receptor subunit gamma-2 isoform X5 [K05186]
* GABRP (113263886): gamma-aminobutyric acid receptor subunit pi [K05189]
* GABRR3 (113256215): gamma-aminobutyric acid receptor subunit rho-3 [K05190]
* GABRR2 (113264830): gamma-aminobutyric acid receptor subunit rho-2 [K05190]
* GABRR1 (113264831): gamma-aminobutyric acid receptor subunit rho-1 isoform X2 [K05190]
* GABRQ (113246815): gamma-aminobutyric acid receptor subunit theta [K05192]
* GNB3 (113257958): guanine nucleotide-binding protein G(I)/G(S)/G(T) subunit beta-3 [K07825]
* GNG2 (113242381): guanine nucleotide-binding protein G(I)/G(S)/G(O) subunit gamma-2 isoform X2 [K07826]
* ADCY1 (113257705): adenylate cyclase type 1 [K08041; EC 4.6.1.1]
* ADCY2 (113260807): adenylate cyclase type 2 [K08042; EC 4.6.1.1]
* ADCY3 (113270586): adenylate cyclase type 3 [K08043; EC 4.6.1.1]
* ADCY4 (113246056): adenylate cyclase type 4 isoform X1 [K08044; EC 4.6.1.1]
* ADCY5 (113252326): adenylate cyclase type 5 [K08045; EC 4.6.1.1]
* ADCY6 (113257671): adenylate cyclase type 6 isoform X1 [K08046; EC 4.6.1.1]
* ADCY7 (113252223): adenylate cyclase type 7 isoform X1 [K08047; EC 4.6.1.1]
* ADCY8 (113252717): adenylate cyclase type 8 [K08048; EC 4.6.1.1]
* ADCY9 (113270857): adenylate cyclase type 9 [K08049; EC 4.6.1.1]
* GRK4 (113245697): G protein-coupled receptor kinase 4 isoform X1 [K08291; EC 2.7.11.16]
* GRK5 (113251993): G protein-coupled receptor kinase 5 isoform X1 [K08291; EC 2.7.11.16]
* GRK6 (113264153): G protein-coupled receptor kinase 6 isoform X1 [K08291; EC 2.7.11.16]
* PDE4A (113242988): LOW QUALITY PROTEIN: cAMP-specific 3',5'-cyclic phosphodiesterase 4A [K13293; EC 3.1.4.53]
* PDE4B (113254561): cAMP-specific 3',5'-cyclic phosphodiesterase 4B isoform X2 [K13293; EC 3.1.4.53]
* PDE4D (113254908): cAMP-specific 3',5'-cyclic phosphodiesterase 4D isoform X1 [K13293; EC 3.1.4.53]
* PDE4C (113256711): cAMP-specific 3',5'-cyclic phosphodiesterase 4C isoform X2 [K13293; EC 3.1.4.53]
* PDE3B (113246251): cGMP-inhibited 3',5'-cyclic phosphodiesterase 3B isoform X1 [K13296; EC 3.1.4.17]
* PDE11A (113250721): dual 3',5'-cyclic-AMP and -GMP phosphodiesterase 11A [K13298; EC 3.1.4.17, 3.1.4.35]
* PDE1A (113250695): dual specificity calcium/calmodulin-dependent 3',5'-cyclic nucleotide phosphodiesterase 1A isoform X3 [K13755; EC 3.1.4.17]
* PDE1B (113257511): dual specificity calcium/calmodulin-dependent 3',5'-cyclic nucleotide phosphodiesterase 1B isoform X2 [K13755; EC 3.1.4.17]
* PDE1C (113262440): dual specificity calcium/calmodulin-dependent 3',5'-cyclic nucleotide phosphodiesterase 1C isoform X1 [K13755; EC 3.1.4.17]
* SLC32A1 (113258598): vesicular inhibitory amino acid transporter [K15015]
* PDE2A (113269273): cGMP-dependent 3',5'-cyclic phosphodiesterase isoform X1 [K18283; EC 3.1.4.17]
* PDE7B (113259477): cAMP-specific 3',5'-cyclic phosphodiesterase 7B isoform X2 [K18436; EC 3.1.4.53]
* PDE7A (113268055): high affinity cAMP-specific 3',5'-cyclic phosphodiesterase 7A isoform X1 [K18436; EC 3.1.4.53]
* PDE8B (113255180): high affinity cAMP-specific and IBMX-insensitive 3',5'-cyclic phosphodiesterase 8B isoform X1 [K18437; EC 3.1.4.53]
* PDE8A (113263738): high affinity cAMP-specific and IBMX-insensitive 3',5'-cyclic phosphodiesterase 8A isoform X1 [K18437; EC 3.1.4.53]
* PDE10A (113259637): cAMP and cAMP-inhibited cGMP 3',5'-cyclic phosphodiesterase 10A isoform X1 [K18438; EC 3.1.4.17, 3.1.4.35]
* PDE3A (113257829): cGMP-inhibited 3',5'-cyclic phosphodiesterase 3A isoform X1 [K19021; EC 3.1.4.17]
* PRKCB (113267584): protein kinase C beta type isoform X1 [K19662; EC 2.7.11.13]
* PRKCG (113247385): protein kinase C gamma type [K19663; EC 2.7.11.13]
